Phospholipid metabolism in Mycoplasma testudineum

Class: Lipid metabolism. Proteins placed by automatic annotation (unreviewed entries).

Member: acyl phosphate:glycerol-3-phosphate acyltransferase (EC 2.3.1.275). Genes: plsY (EI74_0126, A0A4R6IGV4)
  an acyl phosphate + sn-glycerol 3-phosphate = a 1-acyl-sn-glycero-3-phosphate + phosphate [RHEA:34075]
Member: phosphate acyltransferase (EC 2.3.1.274). Genes: plsX (EI74_0700, A0A4V6PSB3)
  a fatty acyl-[ACP] + phosphate = an acyl phosphate + holo-[ACP] [RHEA:42292]
